# Phenylalanine metabolism - Scheffersomyces stipitis
KEGG pathway pic00360
Organism: Scheffersomyces stipitis (Eukaryotes > Fungi > Ascomycetes > Pichiomycetes)
The steps and any description are KEGG's general ones. This genome's genes are matched to them by orthology.
Class: Metabolism > Amino acid metabolism

Reactions
* Phenylacetic acid => 2-Hydroxyphenylacetate. Phenylacetic acid + [Reduced NADPH---hemoprotein reductase] + Oxygen <=> 2-Hydroxyphenylacetate + [Oxidized NADPH---hemoprotein reductase] + H2O (R05487, EC 1.14.14.54). Catalysed by phenylacetate 2-hydroxylase: PICST_49761.
* Phenylpyruvate <=> L-Phenylalanine. L-Phenylalanine + 2-Oxoglutarate <=> Phenylpyruvate + L-Glutamate (R00694, EC 2.6.1.1, 2.6.1.5, 2.6.1.57, 2.6.1.9). Catalysed by histidinol-phosphate aminotransferase: HIS5 (PICST_44612); aromatic amino acid aminotransferase I / 2-aminoadipate transaminase: ARO8 (PICST_66767); aromatic amino acid aminotransferase II: ARO9.1 (PICST_34099); aspartate aminotransferase, cytoplasmic: AAT22 (PICST_51039), AAT2 (PICST_66059); aspartate aminotransferase, mitochondrial: AAT1 (PICST_80440).
* Phenylpyruvate => 2-Hydroxyphenylacetate. Phenylpyruvate + Oxygen <=> 2-Hydroxyphenylacetate + CO2 (R01372, EC 1.13.11.27). Catalysed by 4-hydroxyphenylpyruvate dioxygenase: HPD1 (PICST_46345).
* Phenylpyruvate => Phenylacetaldehyde. Phenylpyruvate <=> Phenylacetaldehyde + CO2 (R01377, EC 4.1.1.-). Catalysed by phenylpyruvate decarboxylase: ARO10 (PICST_62095).
* 2-Phenylacetamide => Phenylacetic acid. 2-Phenylacetamide + H2O <=> Phenylacetic acid + Ammonia (R02540, EC 3.5.1.4). Catalysed by amidase: AMI2 (PICST_28949), GTA1 (PICST_30643), AMI1 (PICST_43525), AMD2 (PICST_47832), AMD4 (PICST_48268), AMD5 (PICST_86089), AMD3 (PICST_88820).
* L-Phenylalanine <=> Phenylpyruvate. L-Phenylalanine + Pyruvate <=> Phenylpyruvate + L-Alanine (R00692, EC 2.6.1.58). Catalysed by aromatic amino acid aminotransferase II: ARO9.1.
* Phenethylamine <=> Phenylacetaldehyde. Phenethylamine + Oxygen + H2O <=> Phenylacetaldehyde + Ammonia + Hydrogen peroxide (R02613, EC 1.4.3.21). Catalysed by primary-amine oxidase: AMO1 (PICST_55523), AMO2 (PICST_83878).
